MapMan bin: Protein modification > phosphorylation > TKL protein kinase superfamily > LRR-X protein kinase families > protein kinase (LRR-Xa)
Species: Sorghum bicolor
Database: MapMan bin assignment (PLAZA 5.0)
Identifier: 18.4.1.10.1
Parent bin: Protein modification > phosphorylation > TKL protein kinase superfamily > LRR-X protein kinase families

Genes assigned to this bin (3):
- LOC8060171 (probable inactive receptor kinase At1g27190)
- LOC8076902 (probably inactive leucine-rich repeat receptor-like protein kinase At5g48380)
- LOC8085138 (probably inactive leucine-rich repeat receptor-like protein kinase At5g48380)
